Target: Atp6v1b2
Organism: Rattus norvegicus (translated from human by orthology)
Identifier: P62815
Protein name: V-type proton ATPase subunit B, brain isoform

Regulation collected from pathway and interaction resources:
- A0A0G2JSI8 regulates transcription of Atp6v1b2 [HTRIdb; PMID 20610535]
- Foxp3 regulates transcription of Atp6v1b2 [HTRIdb; PMID 20554955]